Organism: Roseivivax halotolerans. Proteins placed by automatic annotation (unreviewed entries).

Sub-pathway: UDP-alpha-D-glucuronate from UDP-alpha-D-glucose
Step 1 of 1: UDP-glucose 6-dehydrogenase (EC 1.1.1.22). Genes: SAMN05421853_105234 (A0A1I5YGP2), SAMN05421853_10712 (A0A1I5YX77)
  UDP-alpha-D-glucose + 2 NAD(+) + H2O = UDP-alpha-D-glucuronate + 2 NADH + 3 H(+) [RHEA:23596]

Pathway: UDP-alpha-D-glucuronate biosynthesis (nucleotide-sugar biosynthesis) in Roseivivax halotolerans.
